Pathway: Taurine and hypotaurine metabolism - Auritidibacter ignavus
KEGG pathway aig00430
Organism: Auritidibacter ignavus (Prokaryotes > Bacteria > Actinomycetota > Auritidibacter)
Projected from a reference pathway through KEGG orthologs, so not all of it need apply to this organism.
Only part of this genome's gene assignments is listed here.
Class: Metabolism > Metabolism of other amino acids

[Phosphate acetyltransferase-acetate kinase pathway, acetyl-CoA => acetate (module M00579, complete in this genome)]
(1) Acetyl-CoA <=> Acetyl phosphate. Acetyl-CoA + Orthophosphate <=> CoA + Acetyl phosphate (R00230, EC 2.3.1.8). Catalysed by phosphate acetyltransferase: pta (QDX25_08355).
(2) Acetyl phosphate <=> Acetate. ATP + Acetate <=> ADP + Acetyl phosphate (R00315, EC 2.7.2.1). Catalysed by acetate kinase: QDX25_08360.

[Further reactions]
  2-Oxoglutarate + Taurine => L-Glutamate + Sulfoacetaldehyde. Taurine + 2-Oxoglutarate <=> Sulfoacetaldehyde + L-Glutamate (R01684, EC 2.6.1.55). Catalysed by taurine---2-oxoglutarate transaminase: QDX25_06735.
  L-Glutamate => 2-Oxoglutarate. L-Glutamate + NAD+ + H2O <=> 2-Oxoglutarate + Ammonia + NADH + H+ (R00243, EC 1.4.1.2). Catalysed by glutamate dehydrogenase: QDX25_00655.

[Modules complete in this genome]
  Phosphate acetyltransferase-acetate kinase pathway, acetyl-CoA => acetate (M00579)
